Mycobactin biosynthesis in Streptomyces avermitilis MA-4680 = NBRC 14893

Class: Siderophore biosynthesis. Proteins placed by automatic annotation (unreviewed entries).

Other members. Genes: sidB (SAVERM_5270, Q79Z46), SAVERM_4170 (Q82FT2), SAVERM_2465 (Q82KD8)
